Pathway: Protein export - Clostridium estertheticum
KEGG pathway ceu03060
Organism: Clostridium estertheticum (Prokaryotes > Bacteria > Clostridia > Clostridium)
Derived from the reference map by orthology, which does not show that the pathway is active here.
Class: Genetic Information Processing > Folding, sorting and degradation

Genes:
A7L45_20810: preprotein translocase subunit SecY [K03076]
A7L45_20980: preprotein translocase subunit SecE [K03073]
A7L45_19475: preprotein translocase subunit SecG [K03075]
A7L45_11700: protein-export membrane protein SecD [K03072]
A7L45_11695: protein-export membrane protein SecF [K03074]
A7L45_11720: preprotein translocase subunit YajC [K03210]
A7L45_02745: hypothetical protein [K03217]
A7L45_21950: membrane protein insertase YidC [K03217]
secA (A7L45_01315): preprotein translocase subunit SecA [K03070; EC 7.4.2.8]
A7L45_13130: signal recognition particle protein [K03106; EC 3.6.5.4]
ffs (A7L45_00240): signal recognition particle sRNA large type [K01983]
A7L45_13140: signal recognition particle-docking protein FtsY [K03110]
A7L45_19340: arsenical pump-driving ATPase [K01551; EC 7.3.2.7, 7.3.-.-]
A7L45_17470: signal peptidase I [K03100; EC 3.4.21.89]
A7L45_19875: signal peptidase I [K03100; EC 3.4.21.89]
A7L45_13990: signal peptidase II [K03101; EC 3.4.23.36]
